EMBL GEMs Xenorhabdus hominickii ANU1: Reactions with no subsystem
Organism: Xenorhabdus hominickii ANU1
13 reactions and 9 genes.

1. 4 carboxymuconolactone decarboxylase (CMLDC), EC 4.1.1.44
   4-Carboxymuconolactone -> CO2 + H+ + 5-Oxo-4,5-dihydrofuran-2-acetate  (cytosol)

2. Flavodoxin reductase (NADPH) (FLDR), EC 1.19.1.1, 1.19.1.
   H+ + NADPH + Flavodoxin (oxidized) - obsolete -> NADP+ + Flavodoxin (reduced) - obsolete  (cytosol)
   Genes: (WP_069316554.1 and WP_069317372.1) or (WP_069317372.1 and WP_069318476.1)

3. Glutaredoxin reductase (GRXR), EC 1.8.4.2
   Glutaredoxin (oxidized) + 2 Reduced glutathione -> Glutaredoxin (reduced) + Oxidized glutathione  (cytosol)
   Genes: WP_069316030.1 or WP_069316417.1

4. SCYSSL (SCYSSL_1)
   2 Reduced glutathione + S-Sulfo-L-cysteine <-> L-Cysteine + Oxidized glutathione + H+ + Sulfite  (cytosol)

5. Biomass reaction (Growth)
   0.000215957 10-Formyltetrahydrofolate + 0.497466 L-Alanine + 0.000215957 S-Adenosyl-L-methionine + 0.286451 L-Arginine + 0.233442 L-Asparagine + 0.233442 L-Aspartate + 52.4155 ATP + 0.00504062 Calcium + 0.00504062 Chloride + 0.000557809 CoA + 9.68419e-05 Co2+ + 0.129292 CTP + 0.000686609 Cu2+ + 0.0886878 L-Cysteine + 0.0253397 DATP + 0.0261638 DCTP + 0.0261638 DGTP + 0.0253397 DTTP + 0.000215957 FAD + 0.00650293 Fe2+ + 0.00756142 Fe3+ + 0.254849 L-Glutamine + 0.254849 L-Glutamate + 0.59329 Glycine + 0.208303 GTP + 47.0666 H2O + 0.0917461 L-Histidine + 0.281354 L-Isoleucine + 0.189029 Potassium + 0.436303 L-Leucine + 0.332324 L-Lysine + 0.148832 L-Methionine + 0.00840103 Magnesium + 0.000215957 5,10-Methylenetetrahydrofolate + 0.000669178 Mn2+ + 9.68419e-05 Menaquinol 8 + 0.00177318 NAD+ + 0.000432883 NADP+ + 0.179414 L-Phenylalanine + 0.214074 L-Proline + 0.000215957 Pyridoxal 5'-phosphate + 0.000215957 Riboflavin + 0.208977 L-Serine + 0.004201 Sulfate + 0.000215957 5,6,7,8-Tetrahydrofolate + 0.000215957 Thiamine diphosphate + 0.245675 L-Threonine + 0.0550478 L-Tryptophan + 0.133541 L-Tyrosine + 0.0968419 Undecaprenyl-diphospho-N-acetylmuramoyl-(N-acetylglucosamine)-L-ala-D-glu-meso-2,6-diaminopimeloyl-D-ala-D-ala + 0.139553 UTP + 0.409798 L-Valine + 0.000330231 Zinc -> 52.2462 ADP + 52.2462 H+ + 52.242 Phosphate + 0.749462 Diphosphate  (cytosol)

6. HOPNTAL3, EC 4.1.3.39
   4-Hydroxy-2-oxopentanoate -> Acetaldehyde + Pyruvate  (cytosol)
   Genes: WP_069315595.1

7. Acetohydroxy acid isomeroreductase (KARA1i), EC 1.1.1.86
   (S)-2-Acetolactate + H+ + NADPH -> (R)-2,3-Dihydroxy-3-methylbutanoate + NADP+  (cytosol)
   Genes: WP_069317300.1

8. 3-ketoacyl-CoA thiolase (KAT2), EC 2.3.1.9
   3-Oxohexanoyl-CoA + CoA -> Acetyl-CoA + Butanoyl-CoA  (cytosol)
   Genes: WP_069315110.1 or WP_069318572.1

9. 3-ketoacyl-CoA thiolase (KAT3), EC 2.3.1.9
   3-Oxooctanoyl-CoA + CoA -> Acetyl-CoA + Hexanoyl-CoA (n-C6:0CoA)  (cytosol)
   Genes: WP_069315110.1 or WP_069318572.1

10. 3-ketoacyl-CoA thiolase (KAT4), EC 2.3.1.9
   3-Oxodecanoyl-CoA + CoA -> Acetyl-CoA + Octanoyl-CoA (n-C8:0CoA)  (cytosol)
   Genes: WP_069315110.1 or WP_069318572.1

11. 3-ketoacyl-CoA thiolase (KAT5), EC 2.3.1.9
   3-Oxododecanoyl-CoA + CoA -> Acetyl-CoA + Decanoyl-CoA (n-C10:0CoA)  (cytosol)
   Genes: WP_069315110.1 or WP_069318572.1

12. 3-ketoacyl-CoA thiolase (KAT6), EC 2.3.1.9
   3-Oxotetradecanoyl-CoA + CoA -> Acetyl-CoA + Dodecanoyl-CoA (n-C12:0CoA)  (cytosol)
   Genes: WP_069315110.1 or WP_069318572.1

13. 3-ketoacyl-CoA thiolase (KAT7), EC 2.3.1.9
   3-Oxohexadecanoyl-CoA + CoA -> Acetyl-CoA + Tetradecanoyl-CoA (n-C14:0CoA)  (cytosol)
   Genes: WP_069315110.1 or WP_069318572.1

Genes: WP_069316554.1, WP_069317372.1, WP_069318476.1, WP_069316030.1, WP_069316417.1, WP_069315595.1, WP_069317300.1, WP_069315110.1, WP_069318572.1